Ubiquinone and other terpenoid-quinone biosynthesis - Ostrea edulis (European flat oyster)
KEGG pathway oed00130
Organism: Ostrea edulis (European flat oyster) (Eukaryotes > Animals > other Protostomes > Mollusks)
The steps and any description are KEGG's general ones. This genome's genes are matched to them by orthology.
Class: Metabolism > Metabolism of cofactors and vitamins

Ubiquinone (UQ), also called coenzyme Q, and plastoquinone (PQ) are electron carriers in oxidative phosphorylation and photosynthesis, respectively. The quinoid nucleus of ubiquinone is derived from the shikimate pathway; 4-hydroxybenzoate is directly formed from chorismate in bacteria, while it can be formed from either chorismate or tyrosine in yeast. The following biosynthesis of terpenoid moiety involves reactions of prenylation, decarboxylation, and three hydroxylations alternating with three methylations. The order of these reactions are somewhat different between bacteria and yeast. Phylloquinone (vitamin K1), menaquinone (vitamin K2), and tocopherol (vitamin E) are fat-soluble vitamins. Phylloquinone is a compound present in all photosynthetic plants serving as a cofactor for photosystem I-mediated electron transport. Menaquinone is an obligatory component of the electron-transfer pathway in bacteria.

Ubiquinone biosynthesis, eukaryotes, 4-hydroxybenzoate + polyprenyl-PP => ubiquinone (module M00128, complete in this genome):
Step 1: 4-Hydroxybenzoate + all-trans-Polyprenyl diphosphate => 4-Hydroxy-3-polyprenylbenzoate. all-trans-Polyprenyl diphosphate + 4-Hydroxybenzoate <=> 4-Hydroxy-3-polyprenylbenzoate + Diphosphate (R05000, EC 2.5.1.39). Catalysed by 4-hydroxybenzoate polyprenyltransferase: 125654793.
Step 2: 4-Hydroxy-3-polyprenylbenzoate => 3,4-Dihydroxy-5-polyprenylbenzoate. 4-Hydroxy-3-polyprenylbenzoate + 2 Reduced [2Fe-2S] ferredoxin + Oxygen + 2 H+ <=> 3,4-Dihydroxy-5-polyprenylbenzoate + 2 Oxidized [2Fe-2S] ferredoxin + H2O (R08770, EC 1.14.15.45). Catalysed by 4-hydroxy-3-polyprenylbenzoate 5-hydroxylase / 2-methoxy-6-polyprenylphenol 4-hydroxylase: 125652414.
Step 3: 3,4-Dihydroxy-5-polyprenylbenzoate => 3-Methoxy-4-hydroxy-5-polyprenylbenzoate. 3,4-Dihydroxy-5-polyprenylbenzoate + S-Adenosyl-L-methionine <=> 3-Methoxy-4-hydroxy-5-polyprenylbenzoate + S-Adenosyl-L-homocysteine (R08771, EC 2.1.1.114). Catalysed by polyprenyldihydroxybenzoate methyltransferase / 3-demethylubiquinol 3-O-methyltransferase: 125674890, 125675867.
Step 4: 3-Methoxy-4-hydroxy-5-polyprenylbenzoate => 2-Polyprenyl-6-methoxyphenol. 3-Methoxy-4-hydroxy-5-polyprenylbenzoate <=> 2-Polyprenyl-6-methoxyphenol + CO2 (R08772, EC 4.1.1.130). Catalysed by 4-hydroxy-3-methoxy-5-polyprenylbenzoate decarboxylase: 125678968.
Step 5: 2-Polyprenyl-6-methoxyphenol => 2-Methoxy-6-all-trans-polyprenyl-1,4-benzoquinol. 2-Polyprenyl-6-methoxyphenol + 2 Reduced [2Fe-2S] ferredoxin + Oxygen + 2 H+ <=> 2-Methoxy-6-all-trans-polyprenyl-1,4-benzoquinol + 2 Oxidized [2Fe-2S] ferredoxin + H2O (R13426, EC 1.14.15.46). Catalysed by 4-hydroxy-3-polyprenylbenzoate 5-hydroxylase / 2-methoxy-6-polyprenylphenol 4-hydroxylase: 125652414.
Step 6: 2-Methoxy-6-all-trans-polyprenyl-1,4-benzoquinol => 5-Methoxy-2-methyl-3-(all-trans-polyprenyl)benzene-1,4-diol. S-Adenosyl-L-methionine + 2-Methoxy-6-all-trans-polyprenyl-1,4-benzoquinol <=> S-Adenosyl-L-homocysteine + 5-Methoxy-2-methyl-3-(all-trans-polyprenyl)benzene-1,4-diol (R09737, EC 2.1.1.201). Catalysed by 2-methoxy-6-polyprenyl-1,4-benzoquinol methylase: 125649553.
Step 7: 5-Methoxy-2-methyl-3-(all-trans-polyprenyl)benzene-1,4-diol <=> 2-Polyprenyl-3-methyl-6-methoxy-1,4-benzoquinone. Reaction R13456. No gene is listed for this step.
Step 8: 2-Polyprenyl-3-methyl-6-methoxy-1,4-benzoquinone => 2-Polyprenyl-3-methyl-5-hydroxy-6-methoxy-1,4-benzoquinone. 2-Polyprenyl-3-methyl-6-methoxy-1,4-benzoquinone + NADH + Oxygen <=> 2-Polyprenyl-3-methyl-5-hydroxy-6-methoxy-1,4-benzoquinone + NAD+ + H2O (R13408, EC 1.14.13.253). Catalysed by 3-demethoxyubiquinone 3-hydroxylase (NADH): 125668131.
Step 9: 2-Polyprenyl-3-methyl-5-hydroxy-6-methoxy-1,4-benzoquinone <=> Ubiquinone. 2-Polyprenyl-3-methyl-5-hydroxy-6-methoxy-1,4-benzoquinone + S-Adenosyl-L-methionine <=> Ubiquinone + S-Adenosyl-L-homocysteine (R08781, EC 2.1.1.64). Catalysed by polyprenyldihydroxybenzoate methyltransferase / 3-demethylubiquinol 3-O-methyltransferase: 125674890, 125675867.

Further reactions:
- 5-Methoxy-2-methyl-3-(all-trans-polyprenyl)benzene-1,4-diol => 3-Demethylubiquinol. 5-Methoxy-2-methyl-3-(all-trans-polyprenyl)benzene-1,4-diol + Reduced acceptor + Oxygen <=> 3-Demethylubiquinol + Acceptor + H2O (R12067, EC 1.14.99.60). Catalysed by 3-demethoxyubiquinol 3-hydroxylase: 125668131.
- Phylloquinol => Vitamin K1 epoxide. Gla protein + Vitamin K1 epoxide + H2O <=> Gla protein precursor + Phylloquinol + CO2 + Oxygen (R05144, EC 4.1.1.90). Catalysed by vitamin K-dependent gamma-carboxylase: 125671143.
- Vitamin K1 epoxide => Phylloquinone. Phylloquinone + Oxidized dithiothreitol + H2O <=> Vitamin K1 epoxide + Dithiothreitol (R03511, EC 1.17.4.4). Catalysed by vitamin-K-epoxide reductase (warfarin-sensitive): 125674842.
- Links 2-Polyprenyl-3-methyl-6-methoxy-1,4-benzoquinone and 2-Polyprenyl-3-methyl-5-hydroxy-6-methoxy-1,4-benzoquinone. 2-Polyprenyl-3-methyl-6-methoxy-1,4-benzoquinone + Reduced acceptor + Oxygen <=> 2-Polyprenyl-3-methyl-5-hydroxy-6-methoxy-1,4-benzoquinone + Acceptor + H2O (R08775, EC 1.14.13.-). Catalysed by 3-demethoxyubiquinol 3-hydroxylase: 125668131.
- Menaquinol => 2,3-Epoxymenaquinone. 2,3-Epoxymenaquinone + Gla protein + H2O <=> Menaquinol + Gla protein precursor + CO2 + Oxygen (R09991, EC 4.1.1.90). Catalysed by vitamin K-dependent gamma-carboxylase: 125671143.
- 2,3-Epoxymenaquinone => Menaquinone. 2,3-Epoxymenaquinone + Dithiothreitol <=> Menaquinone + Oxidized dithiothreitol + H2O (R09992, EC 1.17.4.4). Catalysed by vitamin-K-epoxide reductase (warfarin-sensitive): 125674842.
- L-Tyrosine => 3-(4-Hydroxyphenyl)pyruvate. L-Tyrosine + 2-Oxoglutarate <=> 3-(4-Hydroxyphenyl)pyruvate + L-Glutamate (R00734, EC 2.6.1.5). Catalysed by tyrosine aminotransferase: 125675857.
- 4-Coumarate => p-Coumaroyl-CoA. ATP + 4-Coumarate + CoA <=> AMP + Diphosphate + p-Coumaroyl-CoA (R01616, EC 6.2.1.12). Catalysed by 4-coumarate--CoA ligase: 125650259.
- 2-Hexaprenyl-3-methyl-5-hydroxy-6-methoxy-1,4-benzoquinone => Ubiquinone. 2-Hexaprenyl-3-methyl-5-hydroxy-6-methoxy-1,4-benzoquinone + S-Adenosyl-L-methionine <=> Ubiquinone-6 + S-Adenosyl-L-homocysteine (R02175, EC 2.1.1.64). Catalysed by polyprenyldihydroxybenzoate methyltransferase / 3-demethylubiquinol 3-O-methyltransferase: 125674890, 125675867.
- S-Adenosyl-L-methionine + 3-Demethylubiquinone-9 <=> S-Adenosyl-L-homocysteine + Ubiquinone-9 (R07235, EC 2.1.1.64). Catalysed by polyprenyldihydroxybenzoate methyltransferase / 3-demethylubiquinol 3-O-methyltransferase: 125674890, 125675867.
- 2-Polyprenyl-6-methoxyphenol + Oxygen <=> 2-Polyprenyl-6-methoxy-1,4-benzoquinone + H2O (R08773, EC 1.14.13.-). Catalysed by 4-hydroxy-3-polyprenylbenzoate 5-hydroxylase / 2-methoxy-6-polyprenylphenol 4-hydroxylase: 125652414.
- 2-Polyprenyl-6-methoxy-1,4-benzoquinone + S-Adenosyl-L-methionine <=> 2-Polyprenyl-3-methyl-6-methoxy-1,4-benzoquinone + S-Adenosyl-L-homocysteine (R08774). Catalysed by 2-methoxy-6-polyprenyl-1,4-benzoquinol methylase: 125649553.

Modules complete in this genome:
- Ubiquinone biosynthesis, eukaryotes, 4-hydroxybenzoate + polyprenyl-PP => ubiquinone (M00128)
